Glycerol degradation via glycerol kinase pathway in Dissostichus mawsoni

Class: Polyol metabolism. Proteins placed by automatic annotation (unreviewed entries).

Other members. Genes: F7725_001573 (A0A7J5Y013), F7725_009234 (A0A7J5Z6M1), F7725_011956 (A0A7J5ZAE8)
